FAD biosynthesis in Sulfurisoma sediminicola

Class: Cofactor biosynthesis. Proteins placed by automatic annotation (unreviewed entries).

Sub-pathway: FAD from FMN
Step 1 of 1: FAD synthase (EC 2.7.7.2); riboflavin kinase (EC 2.7.1.26). Genes: DFR35_2222 (A0A497XB37)
  FMN + ATP + H(+) = FAD + diphosphate [RHEA:17237]
  riboflavin + ATP = FMN + ADP + H(+) [RHEA:14357]
